Organism: Calamus simplicifolius
Source: MapMan bin assignment (PLAZA 5.0)

Genes assigned to this bin (1):
- CALSI_Maker00026789

MapMan bin: Nucleotide metabolism > deoxynucleotides > salvage pathway > thymidine kinase (TK1)
Identifier: 6.3.2.1
Parent bin: Nucleotide metabolism > deoxynucleotides > salvage pathway
